Ligand: CBLN1
Organism: Pan troglodytes

Receptors in cell-cell communication lists:
GRID2: listed by ConnectomeDB2025; inferred from the human pair; PMID 22117778
NRXN1: listed by ConnectomeDB2025; inferred from the human pair; PMID 20537373
NRXN2: listed by ConnectomeDB2025; inferred from the human pair; PMID 36395107
NRXN3: listed by ConnectomeDB2025; inferred from the human pair; PMID 36205393